One subsystem of EMBL GEMs Mycobacterium senuense DSM 44999, a genome-scale metabolic model of Mycobacterium senuense DSM 44999: 7 reactions and 7 genes.
The model file names no subsystems; reactions are grouped by the subsystem or pathway that their identifiers have in BiGG, VMH, KEGG or MetaCyc, so a group may be only a fragment of its pathway.

1. Isocitrate lyase, EC 4.1.3.1
   Isocitrate -> Glyoxylate + Succinate  (cytosol)
   Genes: WP_085088557.1

2. Malate synthase, EC 2.3.3.9
   Acetyl-CoA + Glyoxylate + H2O -> CoA + H+ + L-Malate  (cytosol)
   Genes: WP_085083989.1

3. Malic enzyme (NAD), EC 1.1.1.39
   L-Malate + NAD+ -> CO2 + NADH + Pyruvate  (cytosol)
   Genes: WP_085081685.1 or WP_085088954.1

4. Malic enzyme (NADP), EC 1.1.1.40
   L-Malate + NADP+ -> CO2 + NADPH + Pyruvate  (cytosol)
   Genes: WP_085088954.1

5. Inorganic diphosphatase, EC 3.6.1.1
   H2O + Diphosphate -> H+ + 2 Phosphate  (cytosol)
   Genes: WP_085084918.1 or WP_085085663.1

6. Inorganic triphosphatase, EC 3.6.1.25
   H2O + Inorganic triphosphate -> H+ + Phosphate + Diphosphate  (cytosol)
   Genes: WP_085084918.1

7. Phosphoenolpyruvate carboxykinase, EC 4.1.1.49
   ATP + Oxaloacetate -> ADP + CO2 + Phosphoenolpyruvate  (cytosol)
   Genes: WP_085082031.1

Subsystem: Anaplerotic Reactions